Pathway: Arachidonic acid metabolism - Rattus norvegicus (rat)
KEGG pathway rno00590
Organism: Rattus norvegicus (rat) (Eukaryotes > Animals > Mammals > Rodents)
Derived from the reference map by orthology, which does not show that the pathway is active here.
Class: Metabolism > Lipid metabolism

## Reactions
- Phosphatidylcholine <=> Arachidonate. Phosphatidylcholine + H2O <=> 1-Acyl-sn-glycero-3-phosphocholine + Arachidonate (R01317, EC 3.1.1.4). Catalysed by secretory phospholipase A2: Pla2g3 (289733), Pla2g5 (29354), Pla2g10 (29359), Pla2g2c (29387), Pla2g1b (29526), Pla2g2a (29692), Pla2g2d (298579), Pla2g2e (298581), Pla2g12a (362039), Pla2g12b (367415), Pla2g2f (690388); phospholipase B1, membrane-associated: Plb1 (192259); cytosolic phospholipase A2: Pla2g4a (24653), Pla2g4e (296091), Pla2g4b (311341), Pla2g4c (691810), Pla2g4d (691905), Pla2g4f (691907); calcium-independent phospholipase A2: Pla2g6 (360426); HRAS-like suppressor 3: Plaat3 (24913).
- Arachidonate => Prostaglandin G2. Arachidonate + 2 Oxygen <=> Prostaglandin G2 (R01590, EC 1.14.99.1). Catalysed by prostaglandin-endoperoxide synthase 1: Ptgs1 (24693); prostaglandin-endoperoxide synthase 2: Ptgs2 (29527).
- Prostaglandin G2 => Prostaglandin H2. Prostaglandin H2 + Acceptor + H2O <=> Prostaglandin G2 + Reduced acceptor (R00073, EC 1.14.99.1). Catalysed by prostaglandin-endoperoxide synthase 1: Ptgs1; prostaglandin-endoperoxide synthase 2: Ptgs2.
- Prostaglandin F2alpha => 15-Keto-prostaglandin F2alpha. Prostaglandin F2alpha + NAD+ <=> 15-Keto-prostaglandin F2alpha + NADH + H+ (R02683, EC 1.1.1.141). Catalysed by 15-hydroxyprostaglandin dehydrogenase (NAD): Hpgd (79242).
- Prostaglandin H2 <=> Prostaglandin E2 (R02265, EC 5.3.99.3). Catalysed by microsomal prostaglandin-E synthase 2: Ptges2 (311865); microsomal prostaglandin-E synthase 1: Ptges (59103); cytosolic prostaglandin-E synthase: Ptges3 (362809), Ptges3l1 (367808).
- Prostaglandin E2 => (5Z,13E)-11alpha-Hydroxy-9,15-dioxoprost-5,13-dienoate. Prostaglandin E2 + NAD+ <=> (5Z,13E)-11alpha-Hydroxy-9,15-dioxoprost-5,13-dienoate + NADH + H+ (R02580, EC 1.1.1.141). Catalysed by 15-hydroxyprostaglandin dehydrogenase (NAD): Hpgd.
- (5Z,13E)-11alpha-Hydroxy-9,15-dioxoprost-5,13-dienoate => (5Z)-11alpha-Hydroxy-9,15-dioxoprostanoate. (5Z)-11alpha-Hydroxy-9,15-dioxoprostanoate + NAD+ <=> (5Z,13E)-11alpha-Hydroxy-9,15-dioxoprost-5,13-dienoate + NADH + H+ (R04556, EC 1.3.1.48). Catalysed by prostaglandin reductase 3: Ptgr3 (291403); prostaglandin reductase 1: Ptgr1 (192227); prostaglandin reductase 2: Ptgr2 (299194).
- (5Z,13E)-11alpha-Hydroxy-9,15-dioxoprost-5,13-dienoate => (5Z)-11alpha-Hydroxy-9,15-dioxoprostanoate. (5Z)-11alpha-Hydroxy-9,15-dioxoprostanoate + NADP+ <=> (5Z,13E)-11alpha-Hydroxy-9,15-dioxoprost-5,13-dienoate + NADPH + H+ (R04557, EC 1.3.1.48). Catalysed by prostaglandin reductase 3: Ptgr3; prostaglandin reductase 1: Ptgr1; prostaglandin reductase 2: Ptgr2.
- Prostaglandin E2 => Prostaglandin F2alpha. Prostaglandin F2alpha + NADP+ <=> Prostaglandin E2 + NADPH + H+ (R02581, EC 1.1.1.184, 1.1.1.189). Catalysed by carbonyl reductase 1: Cbr1l3 (100360601), Cbr1l2 (102556347), Cbr1l1 (120093083), Cbr1 (29224); carbonyl reductase 2: Cbr2 (688320), Cbr2l1 (688321); carbonyl reductase 3: Cbr3 (304078).
- Prostaglandin H2 <=> Prostaglandin D2 (R02266, EC 5.3.99.2). Catalysed by prostaglandin-H2 D-isomerase: Ptgds (25526); prostaglandin-H2 D-isomerase / glutathione transferase: Hpgds (58962).
- Prostaglandin D2 => 11-epi-Prostaglandin F2alpha. 11-epi-Prostaglandin F2alpha + NADP+ <=> Prostaglandin D2 + H+ + NADPH (R02799, EC 1.1.1.188). Catalysed by aldo-keto reductase family 1 member C3: Akr1c8 (361267).
- Prostaglandin H2 <=> Prostaglandin I2 (R02267, EC 5.3.99.4). Catalysed by prostacyclin synthase: Ptgis (25527).
- Prostaglandin H2 <=> Thromboxane A2 (R02268, EC 5.3.99.5). Catalysed by thromboxane-A synthase: Tbxas1 (24886).
- Prostaglandin H2 => Prostaglandin F2alpha. Thioredoxin + Prostaglandin H2 <=> Thioredoxin disulfide + Prostaglandin F2alpha (R09506, EC 1.11.1.20). Catalysed by prostamide/prostaglandin F2alpha synthase: Prxl2b (362676).
- Arachidonate => 15(S)-HPETE. Arachidonate + Oxygen <=> 15(S)-HPETE (R01593, EC 1.13.11.33). Catalysed by arachidonate 15-lipoxygenase: Alox15 (81639); arachidonate 15-lipoxygenase (second type) / 8-lipoxygenase (S-type): Alox15b (266604).
- 15(S)-HPETE => (15S)-15-Hydroxy-5,8,11-cis-13-trans-eicosatetraenoate. 2 Glutathione + 15(S)-HPETE <=> Glutathione disulfide + (15S)-15-Hydroxy-5,8,11-cis-13-trans-eicosatetraenoate + H2O (R07035, EC 1.11.1.12). Catalysed by phospholipid-hydroperoxide glutathione peroxidase: Gpx4 (29328).
- 15(S)-HPETE <=> 15H-11,12-EETA (R07042, EC 1.14.14.1). Catalysed by cytochrome P450 family 2 subfamily C: Cyp2c55 (100361492), Cyp2c7l1 (100361547), 100911718, Cyp2c66 (100912265), Cyp2c6v1l1 (120093077), 120098584, 134483996, 134485234, Cyp2c22 (171518), Cyp2c13 (171521), Cyp2c12 (25011), Cyp2c11 (29277), Cyp2c7 (29298), Cyp2c6 (293989), Cyp2c24 (499353), Cyp2c23 (83790); cytochrome P450 family 2 subfamily J: 100912642, Cyp2j10 (313373), Cyp2j3 (313375), Cyp2j16 (502969), Cyp2j4 (65210).
- 15H-11,12-EETA => 11,12,15-THETA. 15H-11,12-EETA + H2O <=> 11,12,15-THETA (R07044, EC 1.14.14.1). Catalysed by cytochrome P450 family 2 subfamily J: 100912642, Cyp2j10, Cyp2j3, Cyp2j16, Cyp2j4.
- 15(S)-HPETE <=> 11H-14,15-EETA (R07043, EC 1.14.14.1). Catalysed by cytochrome P450 family 2 subfamily C: Cyp2c55, Cyp2c7l1, 100911718, Cyp2c66, Cyp2c6v1l1, 120098584, 134483996, 134485234, Cyp2c22, Cyp2c13, Cyp2c12, Cyp2c11, Cyp2c7, Cyp2c6, Cyp2c24, Cyp2c23; cytochrome P450 family 2 subfamily J: 100912642, Cyp2j10, Cyp2j3, Cyp2j16, Cyp2j4.
- 11H-14,15-EETA => 11,14,15-THETA. 11H-14,15-EETA + H2O <=> 11,14,15-THETA (R07045, EC 1.14.14.1). Catalysed by cytochrome P450 family 2 subfamily J: 100912642, Cyp2j10, Cyp2j3, Cyp2j16, Cyp2j4.
- Arachidonate => 5(S)-HPETE. Arachidonate + Oxygen <=> 5(S)-HPETE (R01595, EC 1.13.11.34). Catalysed by arachidonate 5-lipoxygenase: Alox5 (25290).
- 5(S)-HPETE => Leukotriene A4. 5(S)-HPETE <=> Leukotriene A4 + H2O (R03058, EC 1.13.11.34). Catalysed by arachidonate 5-lipoxygenase: Alox5.
- Leukotriene A4 => Leukotriene B4. Leukotriene A4 + H2O <=> Leukotriene B4 (R03057, EC 3.3.2.6). Catalysed by leukotriene-A4 hydrolase: Lta4h (299732).
- Leukotriene B4 => 12-Keto-leukotriene B4. Leukotriene B4 + NAD+ <=> 12-Keto-leukotriene B4 + H+ + NADH (R03863, EC 1.3.1.48). Catalysed by prostaglandin reductase 3: Ptgr3; prostaglandin reductase 1: Ptgr1; prostaglandin reductase 2: Ptgr2.
- Leukotriene B4 => 12-Keto-leukotriene B4. Leukotriene B4 + NADP+ <=> 12-Keto-leukotriene B4 + H+ + NADPH (R03864, EC 1.3.1.48). Catalysed by prostaglandin reductase 3: Ptgr3; prostaglandin reductase 1: Ptgr1; prostaglandin reductase 2: Ptgr2.
- Leukotriene A4 => Leukotriene C4. Leukotriene A4 + Glutathione <=> Leukotriene C4 (R03059, EC 4.4.1.20). Catalysed by leukotriene-C4 synthase: Ltc4s (114097).
- Leukotriene C4 => Leukotriene D4. Leukotriene C4 + H2O <=> Leukotriene D4 + L-Glutamate (R09875, EC 3.4.19.14). Catalysed by gamma-glutamyltranspeptidase / glutathione hydrolase / leukotriene-C4 hydrolase: Ggt1 (116568), Ggt5 (29566).
- 5(S)-HPETE => 5(S)-HETE. 2 Glutathione + 5(S)-HPETE <=> Glutathione disulfide + 5(S)-HETE + H2O (R07034, EC 1.11.1.12). Catalysed by phospholipid-hydroperoxide glutathione peroxidase: Gpx4.
- Arachidonate => 12(S)-HPETE. Arachidonate + Oxygen <=> 12(S)-HPETE (R01596, EC 1.13.11.31). Catalysed by arachidonate 12-lipoxygenase: Alox12 (287454), Alox12e (303252).
- 12(S)-HPETE <=> Hepoxilin A3 (R07039, EC 5.4.4.7). Catalysed by hydroperoxy icosatetraenoate dehydratase/isomerase: Aloxe3 (287424).
- 12(S)-HPETE <=> Hepoxilin B3 (R07040, EC 5.4.4.7). Catalysed by hydroperoxy icosatetraenoate dehydratase/isomerase: Aloxe3.
- 12(S)-HPETE => 12(S)-HETE. 2 Glutathione + 12(S)-HPETE <=> Glutathione disulfide + 12(S)-HETE + H2O (R13043, EC 1.11.1.12). Catalysed by phospholipid-hydroperoxide glutathione peroxidase: Gpx4.
- 12(S)-HPETE => 12-OxoETE. 12(S)-HPETE <=> 12-OxoETE + H2O (R13045, EC 4.2.1.152). Catalysed by hydroperoxy icosatetraenoate dehydratase/isomerase: Aloxe3.
- Arachidonate => 12(R)-HPETE. Arachidonate + Oxygen <=> 12(R)-HPETE (R07038, EC 1.13.11.-). Catalysed by arachidonate 12-lipoxygenase (R-type): Alox12b (287425).
- 12(R)-HPETE => 12-OxoETE. 12(R)-HPETE <=> 12-OxoETE + H2O (R13044, EC 4.2.1.152). Catalysed by hydroperoxy icosatetraenoate dehydratase/isomerase: Aloxe3.
- Arachidonate => 20-HETE. Arachidonate + [Reduced NADPH---hemoprotein reductase] + Oxygen <=> 20-HETE + [Oxidized NADPH---hemoprotein reductase] + H2O (R07041, EC 1.14.14.80). Catalysed by long-chain fatty acid omega-monooxygenase: Cyp2u1 (310848); long-chain fatty acid omega-monooxygenase: Cyp4a2l1 (120102953), Cyp4a2 (24306), Cyp4a8 (266674), Cyp4a3 (298423), Cyp4a1 (50549).
- Arachidonate => 19(S)-HETE. Arachidonate + [Reduced NADPH---hemoprotein reductase] + Oxygen <=> 19(S)-HETE + [Oxidized NADPH---hemoprotein reductase] + H2O (R07046, EC 1.14.14.1, 1.14.14.80, 1.14.14.-). Catalysed by cytochrome P450 family 2 subfamily E1: Cyp2e1 (25086); cytochrome P450 family 2 subfamily J: 100912642, Cyp2j10, Cyp2j3, Cyp2j16, Cyp2j4; long-chain fatty acid omega-monooxygenase: Cyp2u1; long-chain fatty acid omega-monooxygenase: Cyp4a2l1, Cyp4a2, Cyp4a8, Cyp4a3, Cyp4a1.
- Arachidonate => 14,15-EET. Arachidonate + Oxygen + NADPH + H+ <=> 14,15-EET + NADP+ + H2O (R07048, EC 1.14.14.1). Catalysed by cytochrome P450 family 2 subfamily B: Cyp2b14 (103691072), 103691092, Cyp2b1 (24300), Cyp2b3 (286953), Cyp2b21 (292728), Cyp2b12 (29295), Cyp2b2 (361523), Cyp2b15 (685222); cytochrome P450 family 2 subfamily C: Cyp2c55, Cyp2c7l1, 100911718, Cyp2c66, Cyp2c6v1l1, 120098584, 134483996, 134485234, Cyp2c22, Cyp2c13, Cyp2c12, Cyp2c11, Cyp2c7, Cyp2c6, Cyp2c24, Cyp2c23; cytochrome P450 family 2 subfamily J: 100912642, Cyp2j10, Cyp2j3, Cyp2j16, Cyp2j4.
- 14,15-EET => 14,15-DHET. 14,15-EET + H2O <=> 14,15-DHET (R07108, EC 3.3.2.10). Catalysed by soluble epoxide hydrolase / lipid-phosphate phosphatase: Ephx2 (65030).
- Arachidonate => 11,12-EET. Arachidonate + Oxygen + NADPH + H+ <=> 11,12-EET + NADP+ + H2O (R07050, EC 1.14.14.1). Catalysed by cytochrome P450 family 2 subfamily B: Cyp2b14, 103691092, Cyp2b1, Cyp2b3, Cyp2b21, Cyp2b12, Cyp2b2, Cyp2b15; cytochrome P450 family 2 subfamily C: Cyp2c55, Cyp2c7l1, 100911718, Cyp2c66, Cyp2c6v1l1, 120098584, 134483996, 134485234, Cyp2c22, Cyp2c13, Cyp2c12, Cyp2c11, Cyp2c7, Cyp2c6, Cyp2c24, Cyp2c23; cytochrome P450 family 2 subfamily J: 100912642, Cyp2j10, Cyp2j3, Cyp2j16, Cyp2j4; long-chain fatty acid omega-monooxygenase: Cyp4a2l1, Cyp4a2, Cyp4a8, Cyp4a3, Cyp4a1.
- 11,12-EET => 11,12-DHET. 11,12-EET + H2O <=> 11,12-DHET (R07109, EC 3.3.2.10). Catalysed by soluble epoxide hydrolase / lipid-phosphate phosphatase: Ephx2.
- Arachidonate => 8,9-EET. Arachidonate + Oxygen + NADPH + H+ <=> 8,9-EET + NADP+ + H2O (R07051, EC 1.14.14.1). Catalysed by cytochrome P450 family 2 subfamily B: Cyp2b14, 103691092, Cyp2b1, Cyp2b3, Cyp2b21, Cyp2b12, Cyp2b2, Cyp2b15; cytochrome P450 family 2 subfamily C: Cyp2c55, Cyp2c7l1, 100911718, Cyp2c66, Cyp2c6v1l1, 120098584, 134483996, 134485234, Cyp2c22, Cyp2c13, Cyp2c12, Cyp2c11, Cyp2c7, Cyp2c6, Cyp2c24, Cyp2c23; cytochrome P450 family 2 subfamily J: 100912642, Cyp2j10, Cyp2j3, Cyp2j16, Cyp2j4.
- 8,9-EET => 8,9-DHET. 8,9-EET + H2O <=> 8,9-DHET (R07110, EC 3.3.2.10). Catalysed by soluble epoxide hydrolase / lipid-phosphate phosphatase: Ephx2.
- Arachidonate => 5,6-EET. Arachidonate + Oxygen + NADPH + H+ <=> 5,6-EET + NADP+ + H2O (R07052, EC 1.14.14.1). Catalysed by cytochrome P450 family 2 subfamily B: Cyp2b14, 103691092, Cyp2b1, Cyp2b3, Cyp2b21, Cyp2b12, Cyp2b2, Cyp2b15; cytochrome P450 family 2 subfamily C: Cyp2c55, Cyp2c7l1, 100911718, Cyp2c66, Cyp2c6v1l1, 120098584, 134483996, 134485234, Cyp2c22, Cyp2c13, Cyp2c12, Cyp2c11, Cyp2c7, Cyp2c6, Cyp2c24, Cyp2c23; cytochrome P450 family 2 subfamily J: 100912642, Cyp2j10, Cyp2j3, Cyp2j16, Cyp2j4.
- 5,6-EET => 5,6-DHET. 5,6-EET + H2O <=> 5,6-DHET (R07111, EC 3.3.2.10). Catalysed by soluble epoxide hydrolase / lipid-phosphate phosphatase: Ephx2.
- Arachidonate => 8(S)-HPETE. Arachidonate + Oxygen <=> 8(S)-HPETE (R07053, EC 1.13.11.-). Catalysed by arachidonate 15-lipoxygenase (second type) / 8-lipoxygenase (S-type): Alox15b.
- Arachidonate => 16(R)-HETE. Arachidonate + Oxygen + NADPH + H+ <=> 16(R)-HETE + NADP+ + H2O (R07054, EC 1.14.14.1). Catalysed by cytochrome P450 family 2 subfamily C: Cyp2c55, Cyp2c7l1, 100911718, Cyp2c66, Cyp2c6v1l1, 120098584, 134483996, 134485234, Cyp2c22, Cyp2c13, Cyp2c12, Cyp2c11, Cyp2c7, Cyp2c6, Cyp2c24, Cyp2c23.

## Compounds on the reference map, across all species
Phosphatidylcholine; Arachidonate; Prostaglandin H2; Prostaglandin E2; Prostaglandin F2alpha; Prostaglandin D2; Leukotriene A4; Prostaglandin I2; Leukotriene B4; Leukotriene C4; Thromboxane A2; 20-Hydroxyleukotriene E4; 15-OxoETE; (5Z)-11alpha-Hydroxy-9,15-dioxoprostanoate; (5Z,13E)-11alpha-Hydroxy-9,15-dioxoprost-5,13-dienoate; (15S)-15-Hydroxy-5,8,11-cis-13-trans-eicosatetraenoate; (5Z,13E)-9alpha-Hydroxy-11,15-dioxoprosta-5,13-dienoate; 5(S)-HETE; 8(R)-HPETE; (5Z,13E)-6,9alpha-Epoxy-11alpha-hydroxy-15-oxoprosta-5,13-dienoate; 20-OH-Leukotriene B4; 5(S)-HPETE; 12-Keto-leukotriene B4; 20-COOH-Leukotriene B4; Leukotriene D4; Leukotriene E4; Prostaglandin A2; Prostaglandin B2; Prostaglandin C2; Prostaglandin G2; Prostaglandin J2; Delta-12-Prostaglandin J2; 11-epi-Prostaglandin F2alpha; 15-Keto-prostaglandin F2alpha; 6-Keto-prostaglandin F1alpha; 6-Keto-prostaglandin E1; Thromboxane B2; 11-Dehydro-thromboxane B2; 12(S)-HPETE; 15(S)-HPETE; Lipoxin A4; Lipoxin B4; Leukotriene F4; 9,11,15-Trihydroxy-prosta-5,13-dien-1-oic acid; 15-Deoxy-Delta12,14-PGJ2; 5-OxoETE; 20-HETE; 19(S)-HETE; 5,6-EET; 8,9-EET; 11,12-EET; 14,15-EET; 5,6-DHET; 8,9-DHET; 11,12-DHET; 14,15-DHET; 8(S)-HETE; 12(S)-HETE; 16(R)-HETE; 9(S)-HETE; 11(R)-HETE; 15H-11,12-EETA; 11,12,15-THETA; 2,3-Dinor-8-iso prostaglandin F2alpha; 2,3-Dinor-8-iso prostaglandin F1alpha; 12-OxoETE; Hepoxilin A3; Trioxilin A3; Hepoxilin B3; Trioxilin B3; 12(R)-HPETE; 11H-14,15-EETA; 11,14,15-THETA; 5,6-Epoxytetraene; 11(R)-HPETE; 9(S)-HPETE; 12(R)-HETE; 8(S)-HPETE; 8(R)-HETE

## Related pathways
- Linoleic acid metabolism

## References
- Spector AA et al. Epoxyeicosatrienoic acids (EETs): metabolism and biochemical function. Prog Lipid Res 43:55-90 (2004) doi:10.1016/S0163-7827(03)00049-3
- Harman CA et al. Crystal structure of arachidonic acid bound to a mutant of prostaglandin endoperoxide H synthase-1 that forms predominantly 11-hydroperoxyeicosatetraenoic acid. J Biol Chem 279:42929-35 (2004) doi:10.1074/jbc.M403013200
- Poloyac SM et al. The effect of isoniazid on CYP2E1- and CYP4A-mediated hydroxylation of arachidonic acid in the rat liver and kidney. Drug Metab Dispos 32:727-33 (2004) doi:10.1124/dmd.32.7.727
- Chuang SS et al. CYP2U1, a novel human thymus- and brain-specific cytochrome P450, catalyzes omega- and (omega-1)-hydroxylation of fatty acids. J Biol Chem 279:6305-14 (2004) doi:10.1074/jbc.M311830200
- Sacerdoti D et al. Role of cytochrome P450-dependent arachidonic acid metabolites in liver physiology and pathophysiology. Prostaglandins Other Lipid Mediat 72:51-71 (2003) doi:10.1016/S1098-8823(03)00077-7
- Pfister SL et al. Rabbit aorta converts 15-HPETE to trihydroxyeicosatrienoic acids: potential role of cytochrome P450. Arch Biochem Biophys 420:142-52 (2003) doi:10.1016/j.abb.2003.09.026
- Fleming I. Cytochrome p450 and vascular homeostasis. Circ Res 89:753-62 (2001) doi:10.1161/hh2101.099268
- Qu W et al. Cytochrome P450 CYP2J9, a new mouse arachidonic acid omega-1 hydroxylase predominantly expressed in brain. J Biol Chem 276:25467-79 (2001) doi:10.1074/jbc.M100545200
- Tsao CC et al. CYP2C40, a unique arachidonic acid 16-hydroxylase, is the major CYP2C in murine intestinal tract. Mol Pharmacol 58:279-87 (2000) doi:10.1124/mol.58.2.279
- Pfister SL et al. Identification of the 11,14,15- and 11,12, 15-trihydroxyeicosatrienoic acids as endothelium-derived relaxing factors of rabbit aorta. J Biol Chem 273:30879-87 (1998) PMID:9812980
